Organism: Caproicibacter fermentans. Proteins placed by automatic annotation (unreviewed entries).

Sub-pathway: 7,8-dihydroneopterin triphosphate from GTP
Step 1 of 1: GTP cyclohydrolase I (EC 3.5.4.16). Genes: folE (CAFE_27680, A0A6N8I247)
  GTP + H2O = 7,8-dihydroneopterin 3'-triphosphate + formate + H(+) [RHEA:17473]

Pathway: 7,8-dihydroneopterin triphosphate biosynthesis (cofactor biosynthesis) in Caproicibacter fermentans.
